L-arginine biosynthesis in Novosphingobium resinovorum

Class: Amino-acid biosynthesis. Proteins placed by automatic annotation (unreviewed entries).

Sub-pathway: N(2)-acetyl-L-ornithine from L-glutamate
Step 1 of 4: amino-acid N-acetyltransferase (EC 2.3.1.1); glutamate N-acetyltransferase (EC 2.3.1.35). Genes: argJ (BES08_02350, A0A1D8A0Y2)
  L-glutamate + acetyl-CoA = N-acetyl-L-glutamate + CoA + H(+) [RHEA:24292]
  N(2)-acetyl-L-ornithine + L-glutamate = N-acetyl-L-glutamate + L-ornithine [RHEA:15349]
Step 2 of 4: acetylglutamate kinase (EC 2.7.2.8). Genes: argB (BES08_17335, A0A031JKR7)
  N-acetyl-L-glutamate + ATP = N-acetyl-L-glutamyl 5-phosphate + ADP [RHEA:14629]
Step 3 of 4: N-acetyl-gamma-glutamyl-phosphate reductase (EC 1.2.1.38). Genes: argC (BES08_16415, A0A1D8A7V1)
  N-acetyl-L-glutamate 5-semialdehyde + phosphate + NADP(+) = N-acetyl-L-glutamyl 5-phosphate + NADPH + H(+) [RHEA:21588]
Step 4 of 4: acetylornithine transaminase (EC 2.6.1.11). Genes: argD (BES08_15475, A0A031JEK1)
  N(2)-acetyl-L-ornithine + 2-oxoglutarate = N-acetyl-L-glutamate 5-semialdehyde + L-glutamate [RHEA:18049]

Sub-pathway: carbamoyl phosphate from bicarbonate
Step 1 of 1: carbamoyl-phosphate synthase (glutamine-hydrolyzing) (EC 6.3.5.5). Genes: carA (BES08_03515, A0A031K7G1)
  hydrogencarbonate + L-glutamine + 2 ATP + H2O = carbamoyl phosphate + L-glutamate + 2 ADP + phosphate + 2 H(+) [RHEA:18633]
  L-glutamine + H2O = L-glutamate + NH4(+) [RHEA:15889]
Step 1 of 1: carbamoyl-phosphate synthase (glutamine-hydrolyzing) (EC 6.3.5.5); carbamoyl-phosphate synthase (ammonia) (EC 6.3.4.16). Genes: carB (BES08_03530, A0A1D8A1F5)
  hydrogencarbonate + L-glutamine + 2 ATP + H2O = carbamoyl phosphate + L-glutamate + 2 ADP + phosphate + 2 H(+) [RHEA:18633]
  hydrogencarbonate + NH4(+) + 2 ATP = carbamoyl phosphate + 2 ADP + phosphate + 2 H(+) [RHEA:18029]

Sub-pathway: L-arginine from L-ornithine and carbamoyl phosphate
Step 2 of 3: argininosuccinate synthase (EC 6.3.4.5). Genes: argG (BES08_08965, A0A1D8A427)
  L-citrulline + L-aspartate + ATP = 2-(N(omega)-L-arginino)succinate + AMP + diphosphate + H(+) [RHEA:10932]
Step 3 of 3: argininosuccinate lyase (EC 4.3.2.1). Genes: argH (BES08_15645, A0A1D8A7D4)
  2-(N(omega)-L-arginino)succinate = fumarate + L-arginine [RHEA:24020]
